A KEGG organism pathway
Organism: Ectopseudomonas khazarica (Prokaryotes > Bacteria > other Gammaproteobacteria > Ectopseudomonas)
Genes are placed on KEGG's reference pathway by orthology. The organism may not use every step.
Only part of this genome's gene assignments is listed here.

Reaction sequence 1
Step 1: Acetyl-CoA <=> Acetyl phosphate. Acetyl-CoA + Orthophosphate <=> CoA + Acetyl phosphate (R00230, EC 2.3.1.8). Catalysed by phosphate acetyltransferase: pta (JLK41_20185).
Step 2: Acetyl phosphate <=> Acetate. ATP + Acetate <=> ADP + Acetyl phosphate (R00315, EC 2.7.2.1). Catalysed by acetate kinase: JLK41_20180.

Reaction sequence 2 (genes listed for only part of it)
Step 1: Acetyl-CoA => Pyruvate. Reaction R01196 or R10866.
Step 2: Pyruvate => Phosphoenolpyruvate. ATP + Pyruvate + H2O <=> AMP + Phosphoenolpyruvate + Orthophosphate (R00199, EC 2.7.9.2). Catalysed by pyruvate, water dikinase: ppsA (JLK41_13795).
Step 3: Phosphoenolpyruvate => Oxaloacetate. Orthophosphate + Oxaloacetate <=> H2O + Phosphoenolpyruvate + CO2 (R00345, EC 4.1.1.31). Catalysed by phosphoenolpyruvate carboxylase: ppc (JLK41_18680).
Alternative to steps 2-3: Pyruvate => Oxaloacetate. ATP + Pyruvate + HCO3- <=> ADP + Orthophosphate + Oxaloacetate (R00344, EC 6.4.1.1). Catalysed by pyruvate carboxylase subunit A: JLK41_24590; pyruvate carboxylase subunit B: oadA (JLK41_24585).
Step 4: Oxaloacetate => (S)-Malate. Reaction R00342.
Step 5: (S)-Malate <=> Fumarate. (S)-Malate <=> Fumarate + H2O (R01082, EC 4.2.1.2). Catalysed by fumarate hydratase, class I: JLK41_14585; fumarate hydratase, class II: JLK41_04530, JLK41_08810.
Step 6: Fumarate <=> Succinate. Quinone + Succinate <=> Hydroquinone + Fumarate (R02164, EC 1.3.5.1). Catalysed by succinate dehydrogenase flavoprotein subunit: JLK41_11330; succinate dehydrogenase iron-sulfur subunit: JLK41_11335; succinate dehydrogenase cytochrome b subunit: sdhC (JLK41_11320); succinate dehydrogenase membrane anchor subunit: sdhD (JLK41_11325).
Step 7: Succinate => Succinyl-CoA. ATP + Succinate + CoA <=> ADP + Orthophosphate + Succinyl-CoA (R00405, EC 6.2.1.5). Catalysed by succinyl-CoA synthetase alpha subunit: sucD (JLK41_11360); succinyl-CoA synthetase beta subunit: sucC (JLK41_11355).
Step 8: Succinyl-CoA => 2-Oxoglutarate. Reaction R01197.
Step 9: 2-Oxoglutarate => Isocitrate. Isocitrate + NADP+ <=> 2-Oxoglutarate + CO2 + NADPH + H+ (R00267, EC 1.1.1.42). Catalysed by isocitrate dehydrogenase: JLK41_11995, icd (JLK41_12000).
Step 10: Isocitrate => cis-Aconitate. Isocitrate <=> cis-Aconitate + H2O (R01900, EC 4.2.1.3). Catalysed by aconitate hydratase: acnA (JLK41_15635); aconitate hydratase 2 / 2-methylisocitrate dehydratase: acnB (JLK41_10835).
Step 11: cis-Aconitate => Citrate. Citrate <=> cis-Aconitate + H2O (R01325, EC 4.2.1.3). Catalysed by aconitate hydratase: acnA; aconitate hydratase 2 / 2-methylisocitrate dehydratase: acnB.
Step 12: Citrate => (3S)-Citryl-CoA. Reaction R01322.
Step 13: (3S)-Citryl-CoA => Oxaloacetate + Acetyl-CoA. Reaction R00354.

Further reactions
Acetyl-CoA => Malonyl-CoA. ATP + Acetyl-CoA + HCO3- <=> ADP + Orthophosphate + Malonyl-CoA (R00742, EC 6.4.1.2). Catalysed by acetyl-CoA carboxylase, biotin carboxylase subunit: accC (JLK41_03655); acetyl-CoA carboxylase carboxyl transferase subunit alpha: JLK41_17230; acetyl-CoA carboxylase carboxyl transferase subunit beta: JLK41_10235.
Acetoacetyl-CoA => Acetyl-CoA. 2 Acetyl-CoA <=> CoA + Acetoacetyl-CoA (R00238, EC 2.3.1.9). Catalysed by acetyl-CoA C-acetyltransferase: JLK41_03925, JLK41_05680, JLK41_05835, JLK41_05855, JLK41_10775, JLK41_14030, JLK41_20265, JLK41_21190.
10-Formyltetrahydrofolate => 5,10-Methenyltetrahydrofolate. 5,10-Methenyltetrahydrofolate + H2O <=> 10-Formyltetrahydrofolate + H+ (R01655, EC 3.5.4.9). Catalysed by methylenetetrahydrofolate dehydrogenase (NADP+) / methenyltetrahydrofolate cyclohydrolase: folD (JLK41_10935), folD (JLK41_18285).
5,10-Methenyltetrahydrofolate => 5,10-Methylenetetrahydrofolate. 5,10-Methylenetetrahydrofolate + NADP+ <=> 5,10-Methenyltetrahydrofolate + NADPH (R01220, EC 1.5.1.5). Catalysed by methylenetetrahydrofolate dehydrogenase (NADP+) / methenyltetrahydrofolate cyclohydrolase: folD.
5,10-Methylenetetrahydrofolate => 5-Methyltetrahydrofolate. 5-Methyltetrahydrofolate + NAD+ <=> 5,10-Methylenetetrahydrofolate + NADH + H+ (R07168, EC 1.5.1.54). Catalysed by methylenetetrahydrofolate reductase (NADH): metF (JLK41_02035).
Acetate => Acetyl-CoA. ATP + Acetate + CoA <=> AMP + Diphosphate + Acetyl-CoA (R00235, EC 6.2.1.1). Catalysed by acetyl-CoA synthetase: JLK41_14040, acs (JLK41_17625), acs (JLK41_19940).

The pathway described above: Carbon fixation pathways in prokaryotes - Ectopseudomonas khazarica
KEGG pathway pkh00720
Class: Metabolism > Energy metabolism

Modules complete in this genome
Phosphate acetyltransferase-acetate kinase pathway, acetyl-CoA => acetate (M00579)
